Organism: Flavobacterium psychrolimnae. Proteins placed by automatic annotation (unreviewed entries).

Sub-pathway: L-isoleucine from 2-oxobutanoate
Step 1 of 4: acetolactate synthase (EC 2.2.1.6). Genes: ilvN (DR980_03190, A0A366B5G4), ilvB (DR980_03185, A0A366B5K0)
  2 pyruvate + H(+) = (2S)-2-acetolactate + CO2 [RHEA:25249]
Step 2 of 4: ketol-acid reductoisomerase (NADP(+)) (EC 1.1.1.86); ketol-acid reductoisomerase [NAD(P)(+)] (EC 1.1.1.383). Genes: ilvC (DR980_03195, A0A366B2V5)
  (2R)-2,3-dihydroxy-3-methylbutanoate + NADP(+) = (2S)-2-acetolactate + NADPH + H(+) [RHEA:22068]
  (2R,3R)-2,3-dihydroxy-3-methylpentanoate + NADP(+) = (S)-2-ethyl-2-hydroxy-3-oxobutanoate + NADPH + H(+) [RHEA:13493]
Step 3 of 4: dihydroxy-acid dehydratase (EC 4.2.1.9). Genes: ilvD (DR980_03180, A0A366B348)
  (2R,3R)-2,3-dihydroxy-3-methylpentanoate = (S)-3-methyl-2-oxopentanoate + H2O [RHEA:27694]
  (2R)-2,3-dihydroxy-3-methylbutanoate = 3-methyl-2-oxobutanoate + H2O [RHEA:24809]

Pathway: L-isoleucine biosynthesis (amino-acid biosynthesis) in Flavobacterium psychrolimnae.
